One subsystem of EMBL GEMs Mariniphaga anaerophila DSM 26910, a genome-scale metabolic model of Mariniphaga anaerophila DSM 26910: 7 reactions and 11 genes.
The model file names no subsystems; reactions are grouped by the subsystem or pathway that their identifiers have in BiGG, VMH, KEGG or MetaCyc, so a group may be only a fragment of its pathway.

1. Alanine racemase, EC 5.1.1.1
   L-Alanine <=> D-Alanine  (cytosol)
   Genes: WP_072999215.1

2. L-alanine transaminase, EC 2.6.1.2
   2-Oxoglutarate + L-Alanine <=> L-Glutamate + Pyruvate  (cytosol)
   Genes: WP_073000316.1 or WP_073002457.1

3. Aspartate transaminase, EC 2.6.1.1
   2-Oxoglutarate + L-Aspartate <=> L-Glutamate + Oxaloacetate  (cytosol)
   Genes: WP_073001145.1 or WP_073002457.1 or WP_073002458.1 or WP_073003260.1

4. L-asparaginase, EC 3.5.1.38
   L-Asparagine + H2O => L-Aspartate + Ammonium  (periplasm)
   Genes: WP_073001024.1

5. L-asparaginase, EC 3.5.1.38
   L-Asparagine + H2O => L-Aspartate + Ammonium  (cytosol)
   Genes: WP_073001024.1 or WP_073003123.1

6. Asparagine synthase (glutamine-hydrolysing), EC 6.3.5.4
   L-Aspartate + ATP + L-Glutamine + H2O => AMP + L-Asparagine + L-Glutamate + H+ + Diphosphate  (cytosol)
   Genes: WP_073002041.1 or WP_073002832.1

7. Asparagine synthetase, EC 6.3.1.1
   L-Aspartate + ATP + Ammonium => AMP + L-Asparagine + H+ + Diphosphate  (cytosol)
   Genes: WP_072997972.1

Genes: WP_072999215.1, WP_073000316.1, WP_073002457.1, WP_073001024.1, WP_073003123.1, WP_073002041.1, WP_073002832.1, WP_072997972.1, WP_073001145.1, WP_073002458.1, WP_073003260.1

Subsystem: Alanine and Aspartate Metabolism